Organism: Cenchrus purpureus
Source: MapMan bin assignment (PLAZA 5.0)

Genes assigned to this bin (39):
GWHGAORA001480, GWHGAORA003239, GWHGAORA004637, GWHGAORA004737, GWHGAORA006739, GWHGAORA006740, GWHGAORA007425, GWHGAORA007428, GWHGAORA007429, GWHGAORA013574, GWHGAORA019456, GWHGAORA019591, GWHGAORA026320, GWHGAORA027130, GWHGAORA035264, GWHGAORA038193, GWHGAORA039620, GWHGAORA039621, GWHGAORA039658, GWHGAORA039659, GWHGAORA041645, GWHGAORA043469, GWHGAORA048369, GWHGAORA048370, GWHGAORA048371,
GWHGAORA049047, GWHGAORA049048, GWHGAORA050024, GWHGAORA050972, GWHGAORA051136, GWHGAORA051163, GWHGAORA051459, GWHGAORA054580, GWHGAORA055516, GWHGAORA055548, GWHGAORA065004, GWHGAORA065008, GWHGAORA065009, GWHGAORA065010

MapMan bin: Chromatin organisation > chromatin structure > DNA wrapping > histone (H2A)
Identifier: 12.1.1.1
Parent bin: Chromatin organisation > chromatin structure > DNA wrapping
